MAPK signaling pathway - fly - Rhagoletis zephyria (snowberry fruit fly)
KEGG pathway rze04013
Organism: Rhagoletis zephyria (snowberry fruit fly) (Eukaryotes > Animals > Insects > Diptera)
The steps and any description are KEGG's general ones. This genome's genes are matched to them by orthology.
Class: Environmental Information Processing > Signal transduction

The mitogen-activated protein kinase (MAPK) signaling cascades that are highly conserved from yeast to mammals use protein phosphorylation to convey signals intracellularly, and play a crucial role in mitosis, apoptosis, motility and metabolism. In fruit fly, three major classes of MAPK pathways have been distinguished with little or no redundancy, including extracellular signal-regulated kinase (ERK) / Rolled, c-Jun N-terminal kinase (JNK) / Bsk, and p38 kinase. Signals from growth factors or mitogens are dominantly transduced by the ERK pathway, whereas the JNK and p38 pathways are activated mostly by environmental stresses. The MAPK signaling cascades are typically linked to regulation of gene expression, because transcription factors are often the targets of regulatory phosphorylation events.

Interactions and regulation (reference wiring, genes placed by orthology)
* Key: -> activation, -| inhibition, => induced expression, =| repressed expression, --- binding, -+- dissociation, ..> indirect effect, -/- lost interaction, ... state change.
* LOC108379262 -| spi
* spi -> Egfr/108377088 [EGFR]
* Egfr/108377088 [EGFR] -> Shc/108377307 [SHC1]/LOC108383230; dos
* Shc/108377307 [SHC1]/LOC108383230 -> Sos
* Sos -> 108377251 [KRAS]/108368543 [KRAS]
* 108377251 [KRAS]/108368543 [KRAS] -> Raf/108379720 [BRAF]
* Raf/108379720 [BRAF] --- LOC108368450/LOC108371192
* Raf/108379720 [BRAF] phosphorylates Dsor1/108373264 [MAP2K1]
* Dsor1/108373264 [MAP2K1] phosphorylates rl/108375063 [ERK]/108357375 [ERK]
* rl/108375063 [ERK]/108357375 [ERK] -| gro/108382116 [GRO]; aop (phosphorylation)
* rl/108375063 [ERK]/108357375 [ERK] phosphorylates pnt
* pnt => phyl
* phyl --- 108374689 [SIAH1]; ttk
* 108374689 [SIAH1] --- ebi/108353915 [TBL1]
* 108374689 [SIAH1] -> 108369614 [UBE2D] group (108369614 [UBE2D], 108381321 [UBE2D], 108382647 [UBE2D], 108372812 [UBE2D])
* 108369614 [UBE2D] group -| ttk (ubiquitination)
* gro/108382116 [GRO] =| tll; hkb/LOC108355028
* aop =| phyl
* kek1 -| Egfr/108377088 [EGFR]
* vap -| 108377251 [KRAS]/108368543 [KRAS]
* Krn -> Egfr/108377088 [EGFR]
* 108380292 [PTPN11]/108364088 [PTPN11] -> drk/108367846 [GRB2]; dos
* drk/108367846 [GRB2] -> dos; Sos
* RasGAP1 -| 108377251 [KRAS]/108368543 [KRAS]
* mts dephosphorylates ksr and Raf/108379720 [BRAF]
* ksr --- LOC108368450/LOC108371192
* cnk -> Raf/108379720 [BRAF]
* PTP-ER -| rl/108375063 [ERK]/108357375 [ERK] (dephosphorylation)
* msk/108366542 [IPO7] -> rl/108375063 [ERK]/108357375 [ERK]
* edl -| pnt; aop
* emb/108379967 [XPO1] -| aop
* 108375705 [FRK] phosphorylates Dok
* Dok -> Shark
* Shark ..> 108370692 [TNIK]
* 108370692 [TNIK] phosphorylates LOC108364521 and Tak1
* 108370692 [TNIK] --- Traf6
* Traf6 --- Tak1
* Tak1 phosphorylates 108354289 [MAP2K7] and Mkk4
* Mkk4 phosphorylates bsk/108355338 [JNK]
* bsk/108355338 [JNK] phosphorylates Jra
* bsk/108355338 [JNK] -| aop (phosphorylation)
* aop =| dpp; chic; 108366048 [DUSP10]; hid
* 108366048 [DUSP10] -| bsk/108355338 [JNK] (dephosphorylation)
* 108354289 [MAP2K7] phosphorylates bsk/108355338 [JNK]
* LOC108364521 phosphorylates 108354289 [MAP2K7]
* Src64B/108372874 [SRC] phosphorylates Dok
* Btk/108370792 [TEC] phosphorylates Dok
* peb -| Jra
* Jra => dpp; chic; 108366048 [DUSP10]; hid
* raw -| Jra
* 108371863 [EGR] -> 108366970 [WGN]/108364295 [WGN]
* 108366970 [WGN]/108364295 [WGN] -> Traf6
* Mtl group (Mtl, Rac1, Rac2, RhoL, 108371770 [RAC1], 108383067 [RAC1]) -> 108370692 [TNIK]; LOC108364521
* alph -| LOC108364521; Tak1 (dephosphorylation)
* Cka/108378757 [STRN1_3_4] --- bsk/108355338 [JNK]; 108354289 [MAP2K7]; Jra
* CYLD/108370652 [CYLD] -> Traf6
* Mekk1 phosphorylates 108371601 [MAP2K3]/LOC108366167/LOC108356723
* 108371601 [MAP2K3]/LOC108366167/LOC108356723 phosphorylates 108377795 [P38]/LOC108358700
* 108377795 [P38]/LOC108358700 phosphorylates Mef2/108379593 [MEF2A]
* 108377795 [P38]/LOC108358700 => LOC108366081 (indirect effect)
* Mef2/108379593 [MEF2A] => Sod2/108375938 [SOD2]/108370606 [SOD2]
* 108382625 [MAP3K5] phosphorylates 108371601 [MAP2K3]/LOC108366167/LOC108356723
* Tak1 phosphorylates 108371601 [MAP2K3]/LOC108366167/LOC108356723
* LOC108364521 phosphorylates 108371601 [MAP2K3]/LOC108366167/LOC108356723
* dpp -> tkv
* tkv ..> 108377795 [P38]/LOC108358700

Genes
* tsl (108374945): torso-like protein isoform X1 [K12377]
* LOC108379262 (108379262): protein giant-lens-like [K02104]
* spi (108375321): protein spitz [K20229]
* Krn (108372034): protein spitz isoform X1 [K16691]
* 108377088: epidermal growth factor receptor-like [K04361; EC 2.7.10.1]
* Egfr (108377827): epidermal growth factor receptor isoform X1 [K04361; EC 2.7.10.1]
* kek1 (108369174): uncharacterized protein LOC108369174 [K20230]
* boss (108362282): protein bride of sevenless isoform X1 [K04623]
* 108377307: SHC-transforming protein 1-like [K06279]
* Shc (108360081): SHC-transforming protein 1 isoform X1 [K06279]
* LOC108383230 (108383230): SHC-transforming protein 1-like [K06279]
* 108367846: protein enhancer of sevenless 2B-like [K04364]
* drk (108360515): protein enhancer of sevenless 2B [K04364]
* dos (108358039): protein daughter of sevenless isoform X1 [K20231]
* 108380292: tyrosine-protein phosphatase corkscrew-like [K07293; EC 3.1.3.48]
* 108364088: tyrosine-protein phosphatase corkscrew isoform X1 [K07293; EC 3.1.3.48]
* Sos (108371903): protein son of sevenless [K03099]
* 108377251: GTPase HRas [K07827]
* 108368543: ras-like protein 1 [K07827]
* vap (108382474): ras GTPase-activating protein 1 isoform X1 [K04352]
* RasGAP1 (108366773): GTPase-activating protein isoform X1 [K12380]
* 108379720: serine/threonine-protein kinase A-Raf-like [K04365; EC 2.7.11.1]
* Raf (108383072): raf homolog serine/threonine-protein kinase phl [K04365; EC 2.7.11.1]
* LOC108368450 (108368450): 14-3-3 protein zeta [K16197]
* LOC108371192 (108371192): 14-3-3 protein zeta [K16197]
* mts (108368712): serine/threonine-protein phosphatase PP2A [K04382; EC 3.1.3.16]
* cnk (108361064): uncharacterized protein LOC108361064 [K17536]
* ksr (108360018): kinase suppressor of Ras 1 [K18529; EC 2.7.11.1]
* 108373264: dual specificity mitogen-activated protein kinase kinase 1-like [K04368; EC 2.7.12.2]
* Dsor1 (108373733): dual specificity mitogen-activated protein kinase kinase dSOR1 isoform X1 [K04368; EC 2.7.12.2]
* rl (108374006): mitogen-activated protein kinase ERK-A [K04371; EC 2.7.11.24]
* 108375063: mitogen-activated protein kinase 1-like [K04371; EC 2.7.11.24]
* 108357375: mitogen-activated protein kinase 1-like [K04371; EC 2.7.11.24]
* PTP-ER (108377930): uncharacterized protein LOC108377930 [K20220; EC 3.1.3.48]
* 108366542: importin-7-like [K20223]
* msk (108368641): importin-7 [K20223]
* tll (108375406): protein tailless [K08545]
* gro (108360506): protein groucho isoform X1 [K04497]
* 108382116: protein groucho-1-like [K04497]
* hkb (108374112): adult enhancer factor 1 [K12379]
* LOC108355028 (108355028): Krueppel-like factor 16 [K12379]
* pnt (108365995): ETS-like protein pointed isoform X1 [K02678]
* aop (108377982): ets DNA-binding protein pokkuri [K03211]
* edl (108380229): bifunctional serine/threonine-protein kinase/NEDD4-like E3 ubiquitin-protein ligase [K20232]
* 108379967: exportin-1-like [K14290]
* emb (108364135): exportin-1 [K14290]
* ttk (108366028): protein tramtrack, alpha isoform [K09237]
* phyl (108371634): protein phyllopod [K20233]
* 108374689: E3 ubiquitin-protein ligase sina [K04506; EC 2.3.2.27]
* ebi (108360589): F-box-like/WD repeat-containing protein ebi [K04508]
* 108353915: F-box-like/WD repeat-containing protein TBL1Y [K04508]
* 108369614: ubiquitin-conjugating enzyme E2-17 kDa [K06689; EC 2.3.2.23]
* 108381321: ubiquitin-conjugating enzyme E2-17 kDa-like [K06689; EC 2.3.2.23]
* 108382647: ubiquitin-conjugating enzyme E2-17 kDa-like [K06689; EC 2.3.2.23]
* 108372812: ubiquitin-conjugating enzyme E2 4-like [K06689; EC 2.3.2.23]
* 108371863: protein eiger-like isoform X1 [K16678]
* 108366970: tumor necrosis factor receptor superfamily member wengen-like [K16679]
* 108364295: uncharacterized protein LOC108364295 [K16679]
* Dok (108364676): uncharacterized protein LOC108364676 [K20234]
* 108375705: tyrosine-protein kinase Src42A-like [K08892; EC 2.7.10.2]
* 108372874: tyrosine-protein kinase Src-2-like [K05704; EC 2.7.10.2]
* Src64B (108373011): tyrosine-protein kinase Src64B [K05704; EC 2.7.10.2]
* 108370792: tyrosine-protein kinase Btk29A-like [K07364; EC 2.7.10.2]
* Btk (108358289): tyrosine-protein kinase Btk29A isoform X1 [K07364; EC 2.7.10.2]
* Shark (108359026): tyrosine-protein kinase shark isoform X1 [K17512; EC 2.7.10.2]
* 108370692: serine/threonine-protein kinase mig-15-like [K08840; EC 2.7.11.1]
* Mtl (108366526): ras-related C3 botulinum toxin substrate 1 [K04392]
* Rac1 (108376877): ras-related protein Rac1 [K04392]
* 108371770: ras-related C3 botulinum toxin substrate 1-like [K04392]
* 108383067: ras-related C3 botulinum toxin substrate 1-like [K04392]
* Rac2 (108364912): ras-related protein Rac1 [K04392]
* RhoL (108358981): ras-like GTP-binding protein RhoL [K04392]
* Traf6 (108364599): TNF receptor-associated factor 6 [K03175; EC 2.3.2.27]
* 108370652: ubiquitin carboxyl-terminal hydrolase CYLD-like [K08601; EC 3.4.19.12]
* CYLD (108373990): uncharacterized protein LOC108373990 isoform X1 [K08601; EC 3.4.19.12]
* LOC108364521 (108364521): LOW QUALITY PROTEIN: uncharacterized protein LOC108364521 [K04417; EC 2.7.11.25]
* Tak1 (108370429): mitogen-activated protein kinase kinase kinase 7 isoform X1 [K04427; EC 2.7.11.25]
* alph (108371998): protein phosphatase 1B isoform X1 [K04461; EC 3.1.3.16]
* 108354289: dual specificity mitogen-activated protein kinase kinase 7-like [K04431; EC 2.7.12.2]
* Mkk4 (108380139): dual specificity mitogen-activated protein kinase kinase 4 [K04430; EC 2.7.12.2]
* bsk (108368513): stress-activated protein kinase JNK [K04440; EC 2.7.11.24]
* 108355338: LOW QUALITY PROTEIN: stress-activated protein kinase JNK-like [K04440; EC 2.7.11.24]
* 108378757: striatin-like [K17608]
* Cka (108362482): striatin-3 isoform X1 [K17608]
* Jra (108372977): transcription factor AP-1 [K04448]
* peb (108363230): uncharacterized protein LOC108363230 [K20210]
* raw (108368454): uncharacterized protein LOC108368454 [K20235]
* dpp (108359055): protein decapentaplegic [K04662]
* chic (108358026): profilin [K05759]
* 108366048: putative protein TPRXL [K20216; EC 3.1.3.16, 3.1.3.48]
* hid (108364027): cell death protein hid isoform X1 [K20016]
* tkv (108357967): bone morphogenetic protein receptor type-1B isoform X1 [K13578; EC 2.7.11.30]
* Mekk1 (108364019): mitogen-activated protein kinase kinase kinase 4 [K04428; EC 2.7.11.25]
* 108382625: mitogen-activated protein kinase kinase kinase 5-like [K04426; EC 2.7.11.25]
* 108371601: dual specificity mitogen-activated protein kinase kinase 6-like [K04432; EC 2.7.12.2]
* LOC108366167 (108366167): dual specificity mitogen-activated protein kinase kinase 3-like [K04432; EC 2.7.12.2]
* LOC108356723 (108356723): dual specificity mitogen-activated protein kinase kinase 3-like [K04432; EC 2.7.12.2]
* 108377795: mitogen-activated protein kinase 14-like [K04441; EC 2.7.11.24]
* LOC108358700 (108358700): mitogen-activated protein kinase 14A [K04441; EC 2.7.11.24]
* Duox (108361967): dual oxidase [K13411; EC 1.6.3.1, 1.11.1.-]
* 108372158: dual oxidase-like [K13411; EC 1.6.3.1, 1.11.1.-]
* LOC108366081 (108366081): optomotor-blind protein-like isoform X1 [K10176]
* 108379593: myocyte-specific enhancer factor 2C-like [K09260]
* Mef2 (108365937): myocyte-specific enhancer factor 2 isoform X1 [K09260]
* 108375938: superoxide dismutase [Mn] 1, mitochondrial-like [K04564; EC 1.15.1.1]
* Sod2 (108368058): superoxide dismutase [Mn], mitochondrial [K04564; EC 1.15.1.1]
* 108370606: superoxide dismutase [Mn], mitochondrial-like [K04564; EC 1.15.1.1]
